Alternate Carbon Metabolism in Bartonella rattaustraliani AUST NH4
Subsystem of EMBL GEMs Bartonella rattaustraliani AUST NH4, a genome-scale metabolic model of Bartonella rattaustraliani AUST NH4. It holds 21 reactions and 14 genes.
The model file names no subsystems; reactions are grouped by the subsystem or pathway that their identifiers have in BiGG, VMH, KEGG or MetaCyc, so a group may be only a fragment of its pathway.

1. 5-dehydro-D-gluconate reductase (5DGLCNR), EC 1.1.1.69
   5-Dehydro-D-gluconate + H+ + NADPH <=> D-Gluconate + NADP+  (cytosol)
   Genes: WP_026088268.1

2. Arabinose-5-phosphate isomerase (A5PISO), EC 5.3.1.13
   D-Ribulose 5-phosphate <=> D-Arabinose 5-phosphate  (cytosol)
   Genes: WP_019222158.1

3. L-fucose isomerase (ARABDI), EC 5.3.1.3
   D Arabinose <=> D-Ribulose  (cytosol)
   Genes: WP_019223169.1

4. 3,5-cyclic-nucleotide phosphodiesterase (CDGUNPD)
   H2O + Cyclic diguanosine monophosphate => H+ + 5-Phosphoguanylyl(3->5)guanosine  (cytosol)
   Genes: WP_019222365.1 or WP_019223466.1 or WP_019223723.1

5. Fructose-1-phosphate kinase (FRUK), EC 2.7.1.56
   ATP + D-Fructose 1-phosphate => ADP + D-Fructose 1,6-bisphosphate + H+  (cytosol)

6. Glycerol-2-phosphate phosphatase (G2PP), EC 3.1.3.19
   Glycerol 2-phosphate + H2O => Glycerol + Phosphate  (cytosol)
   Genes: WP_019222807.1

7. Glycerol-3-phosphate dehydrogenase (NADP) (G3PD2), EC 1.1.1.94
   Glycerol 3-phosphate + NADP+ <=> Dihydroxyacetone phosphate + H+ + NADPH  (cytosol)
   Genes: WP_019223198.1

8. Glycolate oxidase (GLYCTO4)
   2-Demethylmenaquinone 8 + Glycolate => 2-Demethylmenaquinol 8 + Glyoxylate  (cytosol)

9. Hexokinase (D-fructose:ATP) (HEX7), EC 2.7.1.4
   ATP + D-Fructose => ADP + D-Fructose 6-phosphate + H+  (cytosol)

10. Ketoinositol reductase (INOSR)
   Myo-Inositol + NADP+ <=> H+ + NADPH + 2-Inosose  (cytosol)

11. 2-methylcitrate dehydratase (MCITD), EC 4.2.1.79
   2-Methylcitrate => Cis-2-Methylaconitate + H2O  (cytosol)

12. 2-methylisocitrate dehydratase (MICITDr), EC 4.2.1.99
   Cis-2-Methylaconitate + H2O <=> Methylisocitrate  (cytosol)
   Genes: WP_019223188.1

13. Propanal:ferredoxin oxidoreductase (PPAAFDOR)
   H2O + Propanal + Ferredoxin (oxidized form 4:2) => 3 H+ + Propionate (n-C3:0) + Ferredoxin (reduced form 4:2)  (cytosol)

14. Acetate-CoA ligase (ADP-forming) (ACCOAL), EC 6.2.1.13
   ATP + CoA + Propionate (n-C3:0) => ADP + Phosphate + Propanoyl-CoA  (cytosol)
   Genes: WP_019222899.1

15. Phosphopentomutase (PPM), EC 5.4.2, 5.4.2.2, 5.4.2.7
   Alpha-D-Ribose 1-phosphate <=> Alpha-D-Ribose 5-phosphate  (cytosol)
   Genes: WP_019223580.1

16. UDPglucose--hexose-1-phosphate uridylyltransferase (UGLT), EC 2.7.7.12
   Alpha-D-Galactose 1-phosphate + UDPglucose <=> D-Glucose 1-phosphate + UDPgalactose  (cytosol)

17. Phosphoglucomutase (PGMT), EC 5.4.2.5
   D-Glucose 1-phosphate <=> D-Glucose 6-phosphate  (cytosol)
   Genes: WP_019223580.1 or WP_019224052.1

18. Gamma-glutamyl-gamma aminobutyric acid dehydrogenase (GGGABADr), EC 1.2.1.-
   Gamma-glutamyl-gamma-butyraldehyde + H2O + NADP+ <=> Gamma-glutamyl-gamma aminobutyric acid + 2 H+ + NADPH  (cytosol)

19. Gamma-glutamyl-gamma-aminobutyric acid hydrolase (GGGABAH), EC 3.5.1.94
   Gamma-glutamyl-gamma aminobutyric acid + H2O => 4-Aminobutanoate + L-Glutamate  (cytosol)

20. Gamma glutamyl putrescine synthase (GGPTRCS), EC 6.3.1.11
   ATP + L-Glutamate + Putrescine => ADP + Gamma-glutamyl-putrescine + H+ + Phosphate  (cytosol)
   Genes: WP_026088205.1

21. Gamma glutamyl putrescine oxidase (GGPTRCO)
   Gamma-glutamyl-putrescine + H2O + O2 => Gamma-glutamyl-gamma-butyraldehyde + Hydrogen peroxide + Ammonium  (cytosol)
   Genes: WP_026088206.1

Genes: WP_026088268.1, WP_019222158.1, WP_019222899.1, WP_019223169.1, WP_019222365.1, WP_019223466.1, WP_019223723.1, WP_019222807.1, WP_019223198.1, WP_026088206.1, WP_026088205.1, WP_019223188.1, WP_019223580.1, WP_019224052.1